A KEGG organism pathway
Organism: Equus caballus (horse) (Eukaryotes > Animals > Mammals > Perissodactyla)
Derived from the reference map by orthology, which does not show that the pathway is active here.

Genes
  UBB (100033924): ubiquitin C [K08770]
  CUL4A (100033930): cullin-4A [K10609]
  CUL4B (100033938): cullin-4B isoform X3 [K10609]
  MID1 (100049999): E3 ubiquitin-protein ligase Midline-1 [K08285; EC 2.3.2.27]
  UBE2Q2 (100050645): ubiquitin-conjugating enzyme E2 Q2 isoform X1 [K10582; EC 2.3.2.23]
  UBE3A (100050725): ubiquitin-protein ligase E3A isoform X1 [K10587; EC 2.3.2.26]
  SOCS3 (100050730): suppressor of cytokine signaling 3 [K04696]
  HERC2 (100050955): E3 ubiquitin-protein ligase HERC2 isoform X1 [K10595; EC 2.3.2.26]
  SYVN1 (100050962): E3 ubiquitin-protein ligase synoviolin isoform X1 [K10601; EC 2.3.2.27]
  UBE2W (100051082): ubiquitin-conjugating enzyme E2 W [K10688; EC 2.3.2.23, 2.3.2.25]
  DDB2 (100051180): DNA damage-binding protein 2 isoform X1 [K10140]
  FBXO2 (100051196): F-box only protein 2 isoform X2 [K10099]
  ERCC8 (100051199): DNA excision repair protein ERCC-8 isoform X1 [K10570]
  CUL1 (100051217): cullin-1 [K03347]
  UBE2N (100051493): ubiquitin-conjugating enzyme E2 N [K10580; EC 2.3.2.23]
  CDC34 (100051527): ubiquitin-conjugating enzyme E2 R1 isoform X1 [K02207; EC 2.3.2.23]
  ANAPC1 (100051869): anaphase-promoting complex subunit 1 isoform X1 [K03348]
  BRCA1 (100051990): breast cancer type 1 susceptibility protein isoform X4 [K10605; EC 2.3.2.27]
  MDM2 (100052084): E3 ubiquitin-protein ligase Mdm2 isoform X1 [K06643; EC 2.3.2.27]
  TRAF6 (100052296): TNF receptor-associated factor 6 [K03175; EC 2.3.2.27]
  RPS27A (100052644): ubiquitin-40S ribosomal protein S27a [K02977]
  UBOX5 (100052706): RING finger protein 37 isoform X1 [K10600; EC 2.3.2.27]
  PIAS1 (100052741): E3 SUMO-protein ligase PIAS1 isoform X1 [K04706; EC 2.3.2.-]
  UBA7 (100052809): ubiquitin-like modifier-activating enzyme 7 isoform X1 [K10698; EC 6.2.1.45]
  ANAPC13 (100053101): anaphase-promoting complex subunit 13 [K12456]
  HERC3 (100053167): probable E3 ubiquitin-protein ligase HERC3 isoform X1 [K10614; EC 2.3.2.26]
  CDC26 (100053266): anaphase-promoting complex subunit CDC26 isoform X1 [K03359]
  CDC20 (100053348): cell division cycle protein 20 homolog [K03363]
  UBA3 (100053395): NEDD8-activating enzyme E1 catalytic subunit isoform X1 [K10686; EC 6.2.1.64]
  SKP2 (100053697): S-phase kinase-associated protein 2 isoform X1 [K03875]
  KLHL13 (100053772): kelch-like protein 13 isoform X2 [K10447]
  DET1 (100053984): DET1 homolog isoform X1 [K10571]
  NEDD4L (100054395): E3 ubiquitin-protein ligase NEDD4-like isoform X7 [K13305; EC 2.3.2.26]
  CDC27 (100054552): cell division cycle protein 27 homolog isoform X6 [K03350]
  NEDD4 (100054735): E3 ubiquitin-protein ligase NEDD4 isoform X2 [K10591; EC 2.3.2.26]
  CUL2 (100054982): cullin-2 [K03870]
  UBE2K (100055027): ubiquitin-conjugating enzyme E2 K isoform X1 [K04649; EC 2.3.2.23]
  ANAPC11 (100055053): anaphase-promoting complex subunit 11 [K03358]
  KEAP1 (100055128): kelch-like ECH-associated protein 1 [K10456]
  FBXW8 (100055213): F-box/WD repeat-containing protein 8 isoform X1 [K10264]
  RBX1 (100055581): E3 ubiquitin-protein ligase RBX1 isoform X1 [K03868; EC 2.3.2.32]
  WWP1 (100055725): NEDD4-like E3 ubiquitin-protein ligase WWP1 isoform X1 [K05633; EC 2.3.2.26]
  UBE2S (100055998): ubiquitin-conjugating enzyme E2 S [K10583; EC 2.3.2.23]
  UBE2G2 (100056215): ubiquitin-conjugating enzyme E2 G2 isoform X1 [K04555; EC 2.3.2.23]
  UBE2C (100056334): ubiquitin-conjugating enzyme E2 C [K06688; EC 2.3.2.23]
  TRIP12 (100056934): E3 ubiquitin-protein ligase TRIP12 isoform X1 [K10590; EC 2.3.2.26]
  AIRE (100056971): autoimmune regulator [K10603]
  TRIM37 (100057121): E3 ubiquitin-protein ligase TRIM37 isoform X11 [K10608; EC 2.3.2.27]
  UBA2 (100057234): SUMO-activating enzyme subunit 2 isoform X1 [K10685; EC 6.2.1.45]
  UBE4B (100057243): ubiquitin conjugation factor E4 B isoform X3 [K10597; EC 2.3.2.27]
  RCHY1 (100057332): RING finger and CHY zinc finger domain-containing protein 1 isoform X1 [K10144; EC 2.3.2.27]
  PPIL2 (100057423): peptidyl-prolyl cis-trans isomerase-like 2 isoform X1 [K10598; EC 5.2.1.8]
  SIAH1 (100057532): E3 ubiquitin-protein ligase SIAH1 isoform X2 [K04506; EC 2.3.2.27]
  UBE2F (100057575): NEDD8-conjugating enzyme UBE2F isoform X1 [K10687; EC 2.3.2.34]
  RHOBTB2 (100057764): rho-related BTB domain-containing protein 2 isoform X3 [K07868]
  PRKN (100057832): E3 ubiquitin-protein ligase parkin isoform X1 [K04556; EC 2.3.2.31]
  VHL (100058139): von Hippel-Lindau disease tumor suppressor [K03871]
  100058286: LOW QUALITY PROTEIN: ubiquitin-conjugating enzyme E2 L3 [K04552; EC 2.3.2.23]
  ANAPC7 (100058376): anaphase-promoting complex subunit 7 isoform X1 [K03354]
  ANAPC5 (100058548): anaphase-promoting complex subunit 5 [K03352]
  UBE2A (100058679): ubiquitin-conjugating enzyme E2 A [K10573; EC 2.3.2.23]
  UBE2O (100058843): (E3-independent) E2 ubiquitin-conjugating enzyme isoform X1 [K10581; EC 2.3.2.24]
  PRPF19 (100059076): pre-mRNA-processing factor 19 [K10599; EC 2.3.2.27]
  UBC (100059289): polyubiquitin-C [K08770]
  DDB1 (100059606): DNA damage-binding protein 1 [K10610]
  UBE3B (100059725): ubiquitin-protein ligase E3B isoform X1 [K10588; EC 2.3.2.26]
  ANAPC2 (100059767): anaphase-promoting complex subunit 2 [K03349]
  UBE2E1 (100060214): ubiquitin-conjugating enzyme E2 E1 isoform X1 [K20217; EC 2.3.2.23]
  HUWE1 (100060375): E3 ubiquitin-protein ligase HUWE1 isoform X3 [K10592; EC 2.3.2.26]
  UBA1 (100060792): ubiquitin-like modifier-activating enzyme 1 [K03178; EC 6.2.1.45]
  XIAP (100060870): E3 ubiquitin-protein ligase XIAP isoform X1 [K04725; EC 2.3.2.27]
  ELOC (100060902): elongin-C [K03872]
  100061057: ubiquitin-conjugating enzyme E2 E2 isoform X2 [K20217; EC 2.3.2.23]
  BIRC2 (100061273): baculoviral IAP repeat-containing protein 2 [K16060]
  FZR1 (100061287): fizzy-related protein homolog isoform X1 [K03364]
  PIAS4 (100061365): E3 SUMO-protein ligase PIAS4 [K16065; EC 2.3.2.27]
  CUL3 (100061420): cullin-3 isoform X1 [K03869]
  UBE2J2 (100061534): ubiquitin-conjugating enzyme E2 J2 [K04554; EC 2.3.2.23]
  MAP3K1 (100061688): mitogen-activated protein kinase kinase kinase 1 [K04416; EC 2.7.11.25]
  CUL5 (100061726): cullin-5 [K10612]
  CBLB (100061819): E3 ubiquitin-protein ligase CBL-B isoform X1 [K22517; EC 2.3.2.27]
  COP1 (100061855): E3 ubiquitin-protein ligase RFWD2 isoform X1 [K10143; EC 2.3.2.27]
  UBR5 (100062126): E3 ubiquitin-protein ligase UBR5 isoform X1 [K10593; EC 2.3.2.26]
  FBXW7 (100062294): F-box/WD repeat-containing protein 7 [K10260]
  UBE2D1 (100062598): ubiquitin-conjugating enzyme E2 D1 [K06689; EC 2.3.2.23]
  UBE2Q1 (100062653): ubiquitin-conjugating enzyme E2 Q1 [K10582; EC 2.3.2.23]
  PML (100062744): protein PML isoform X1 [K10054; EC 2.3.2.-]
  RHOBTB1 (100062805): rho-related BTB domain-containing protein 1 isoform X3 [K07868]
  ANAPC10 (100062837): anaphase-promoting complex subunit 10 isoform X1 [K03357]
  UBE2B (100062920): ubiquitin-conjugating enzyme E2 B [K10574; EC 2.3.2.23]
  SKP1 (100062946): S-phase kinase-associated protein 1 [K03094]
  UBE4A (100062986): ubiquitin conjugation factor E4 A [K10596; EC 2.3.2.27]
  HERC4 (100062999): probable E3 ubiquitin-protein ligase HERC4 isoform X5 [K10615; EC 2.3.2.26]
  SMURF1 (100063241): E3 ubiquitin-protein ligase SMURF1 isoform X1 [K04678; EC 2.3.2.26]
  SMURF2 (100064082): E3 ubiquitin-protein ligase SMURF2 isoform X1 [K04678; EC 2.3.2.26]
  KLHL9 (100064784): kelch-like protein 9 [K10447]
  UBE2M (100064883): NEDD8-conjugating enzyme Ubc12 [K10579; EC 2.3.2.34]
  UBE2D4 (100064918): ubiquitin-conjugating enzyme E2 D4 isoform X1 [K06689; EC 2.3.2.23]
  PIAS3 (100065141): E3 SUMO-protein ligase PIAS3 isoform X1 [K16064; EC 2.3.2.-]
  UBE2I (100065385): SUMO-conjugating enzyme UBC9 [K10577]
  FANCL (100065770): E3 ubiquitin-protein ligase FANCL isoform X1 [K10606; EC 2.3.2.27]
  FBXO4 (100065773): F-box only protein 4 isoform X1 [K10291]
  ANAPC15 (100066106): anaphase-promoting complex subunit 15 isoform X2 [K25228]
  NHLRC1 (100066209): E3 ubiquitin-protein ligase NHLRC1 [K10602; EC 2.3.2.27]
  TRIM32 (100066864): E3 ubiquitin-protein ligase TRIM32 [K10607; EC 2.3.2.27]
  UBE2L6 (100066866): ubiquitin/ISG15-conjugating enzyme E2 L6 isoform X4 [K04553; EC 2.3.2.23]
  STUB1 (100066999): E3 ubiquitin-protein ligase CHIP [K09561; EC 2.3.2.27]
  HERC1 (100067089): probable E3 ubiquitin-protein ligase HERC1 isoform X1 [K10594; EC 2.3.2.26]
  UBE3C (100067217): ubiquitin-protein ligase E3C isoform X1 [K10589; EC 2.3.2.26]
  CUL7 (100067262): cullin-7 [K10613]
  UBA6 (100067272): ubiquitin-like modifier-activating enzyme 6 [K10699; EC 6.2.1.45]
  WWP2 (100067291): NEDD4-like E3 ubiquitin-protein ligase WWP2 [K05630; EC 2.3.2.26]
  ANAPC4 (100067388): anaphase-promoting complex subunit 4 isoform X1 [K03351]
  UBE2E3 (100067766): ubiquitin-conjugating enzyme E2 E3 [K20217; EC 2.3.2.23]
  UBE2R2 (100068420): ubiquitin-conjugating enzyme E2 R2 isoform X1 [K02207; EC 2.3.2.23]
  PIAS2 (100068879): E3 SUMO-protein ligase PIAS2 isoform X3 [K16063; EC 2.3.2.-]
  BIRC3 (100068894): baculoviral IAP repeat-containing protein 3 [K16060]
  CDC16 (100069285): cell division cycle protein 16 homolog isoform X1 [K03353]
  ITCH (100069340): E3 ubiquitin-protein ligase Itchy homolog [K05632; EC 2.3.2.26]
  UBE2Z (100069535): ubiquitin-conjugating enzyme E2 Z [K10585; EC 2.3.2.23]
  MGRN1 (100069818): E3 ubiquitin-protein ligase MGRN1 isoform X1 [K10604; EC 2.3.2.27]
  UBE2U (100069934): ubiquitin-conjugating enzyme E2 U isoform X2 [K10584; EC 2.3.2.23]
  FBXW11 (100069972): F-box/WD repeat-containing protein 11 isoform X3 [K03362]
  BTRC (100070200): F-box/WD repeat-containing protein 1A isoform X1 [K03362]
  BIRC6 (100070568): baculoviral IAP repeat-containing protein 6 isoform X1 [K10586; EC 2.3.2.23]
  UBA52 (100071005): ubiquitin-60S ribosomal protein L40 [K02927]
  UBE2J1 (100071009): ubiquitin-conjugating enzyme E2 J1 [K10578; EC 2.3.2.23]
  SAE1 (100071215): SUMO-activating enzyme subunit 1 isoform X1 [K10684; EC 6.2.1.45]
  CBL (100071403): E3 ubiquitin-protein ligase CBL isoform X1 [K04707; EC 2.3.2.27]
  UBE2H (100071949): ubiquitin-conjugating enzyme E2 H isoform X2 [K10576; EC 2.3.2.23]
  CDC23 (100072599): cell division cycle protein 23 homolog [K03355]
  UBE2G1 (100072717): ubiquitin-conjugating enzyme E2 G1 [K10575; EC 2.3.2.23]
  ANAPC16 (100072806): anaphase-promoting complex subunit 16 isoform X2 [K25229]
  CBLC (100147299): E3 ubiquitin-protein ligase CBL-C isoform X1 [K22518; EC 2.3.2.27]
  BIRC7 (100147373): baculoviral IAP repeat-containing protein 7 [K16061]
  UBE2L3 (100630004): ubiquitin-conjugating enzyme E2 L3 isoform X1 [K04552; EC 2.3.2.23]
  UBE2D2 (100630045): ubiquitin-conjugating enzyme E2 D2 isoform X2 [K06689; EC 2.3.2.23]
  UBE2D3 (100630481): ubiquitin-conjugating enzyme E2 D3 isoform X3 [K06689; EC 2.3.2.23]
  SOCS1 (102148488): suppressor of cytokine signaling 1 [K04694]
  102150222: ubiquitin-conjugating enzyme E2 N [K10580; EC 2.3.2.23]
  ELOB (106781563): elongin-B isoform X1 [K03873]
  RNF7 (106781847): RING-box protein 2 isoform X1 [K10611]
  UBE2QL1 (106782352): ubiquitin-conjugating enzyme E2Q-like protein 1 [K10582; EC 2.3.2.23]
  111767487: anaphase-promoting complex subunit 1 isoform X1 [K03348]
  111768045: anaphase-promoting complex subunit 1 isoform X1 [K03348]
  111771588: ubiquitin-conjugating enzyme E2 D2-like [K06689; EC 2.3.2.23]

The pathway described above: Ubiquitin mediated proteolysis - Equus caballus (horse)
KEGG pathway ecb04120
Class: Genetic Information Processing > Folding, sorting and degradation

Protein ubiquitination plays an important role in eukaryotic cellular processes. It mainly functions as a signal for 26S proteasome dependent protein degradation. The addition of ubiquitin to proteins being degraded is performed by a reaction cascade consisting of three enzymes, named E1 (ubiquitin activating enzyme), E2 (ubiquitin conjugating enzyme), and E3 (ubiquitin ligase). Each E3 has specificity to its substrate, or proteins to be targeted by ubiquitination. Many E3s are discovered in eukaryotes and they are classified into four types: HECT type, U-box type, single RING-finger type, and multi-subunit RING-finger type. Multi-subunit RING-finger E3s are exemplified by cullin-Rbx E3s and APC/C. They consist of a RING-finger-containing subunit (RBX1 or RBX2) that functions to bind E2s, a scaffold-like cullin molecule, adaptor proteins, and a target recognizing subunit that binds substrates.

Related pathways
  Proteasome

References
  Kamura T. [Cullin-based E3 family] Tanpakushitsu Kakusan Koso 51:1167-72 (2006)
  Matsuda N. [Overview: hereditary disorders caused by dysfunction of ubiquitylation] Tanpakushitsu Kakusan Koso 51:1402-7 (2006)
  Tokunaga F. [E2 ubiquitin-conjugating enzymes: structures and functions] Tanpakushitsu Kakusan Koso 51:1150-6 (2006)
  Nalepa G et al. Drug discovery in the ubiquitin-proteasome system. Nat Rev Drug Discov 5:596-613 (2006) doi:10.1038/nrd2056
  Hsu YJ and Goodman SR. Spectrin and ubiquitination: a review. Cell Mol Biol (Noisy-le-grand) Suppl 51:OL801-7 (2005)
  Hatakeyama S and Nakayama KI. Ubiquitylation as a quality control system for intracellular proteins. J Biochem 134:1-8 (2003) doi:10.1093/jb/mvg106
  Lee J and Zhou P. DCAFs, the missing link of the CUL4-DDB1 ubiquitin ligase. Mol Cell 26:775-80 (2007) doi:10.1016/j.molcel.2007.06.001
